MapMan bin: Protein biosynthesis > ribosome biogenesis > large ribosomal subunit (LSU) > LSU proteome > component RPL19
Species: Asparagus officinalis
Database: MapMan bin assignment (PLAZA 5.0)
Identifier: 17.1.2.1.20
Parent bin: Protein biosynthesis > ribosome biogenesis > large ribosomal subunit (LSU) > LSU proteome

Genes assigned to this bin (4):
evm.TU.AsparagusV1_07.1463.V1.1 evm.TU.AsparagusV1_02.2152.V1.1 evm.TU.AsparagusV1_05.129.V1.1 evm.TU.AsparagusV1_08.3265.V1.1
